Selenocysteinyl-tRNA(Sec) biosynthesis in Rissa tridactyla

Class: Aminoacyl-tRNA biosynthesis. Proteins placed by automatic annotation (unreviewed entries).

Sub-pathway: selenocysteinyl-tRNA(Sec) from L-seryl-tRNA(Sec) (archaeal/eukaryal route)
Step 2 of 2: O-phospho-L-seryl-tRNA(Sec):L-selenocysteinyl-tRNA synthase (EC 2.9.1.2). Genes: Sepsecs (RISTRI_R09703, A0A7L3SHR8)
  O-phospho-L-seryl-tRNA(Sec) + selenophosphate + H2O = L-selenocysteinyl-tRNA(Sec) + 2 phosphate [RHEA:25041]
